A KEGG organism pathway
Organism: Actinomyces gaoshouyii (Prokaryotes > Bacteria > Actinomycetota > Actinomyces)
The steps and any description are KEGG's general ones. This genome's genes are matched to them by orthology.

[Reaction sequence 1 (genes listed for only part of it)]
1) Ascorbate => L-Ascorbate 6-phosphate. Protein N(pi)-phospho-L-histidine + Ascorbate <=> Protein histidine + L-Ascorbate 6-phosphate (R07671, EC 2.7.1.194). Catalysed by ascorbate PTS system EIIA or EIIAB component: B6G06_04500; ascorbate PTS system EIIC component: B6G06_04505.
2) L-Ascorbate 6-phosphate => 3-Dehydro-L-gulonate 6-phosphate. Reaction R07677. No gene is listed for this step.
3) 3-Dehydro-L-gulonate 6-phosphate => L-Xylulose 5-phosphate. 3-Dehydro-L-gulonate 6-phosphate + H+ <=> L-Xylulose 5-phosphate + CO2 (R07125, EC 4.1.1.85). Catalysed by 3-dehydro-L-gulonate-6-phosphate decarboxylase: B6G06_01790.
4) L-Xylulose 5-phosphate => L-Ribulose 5-phosphate. L-Ribulose 5-phosphate <=> L-Xylulose 5-phosphate (R03244, EC 5.1.3.22). Catalysed by L-ribulose-5-phosphate 3-epimerase: B6G06_01795.
5) L-Ribulose 5-phosphate <=> D-Xylulose 5-phosphate (R05850, EC 5.1.3.4). Catalysed by L-ribulose-5-phosphate 4-epimerase: B6G06_01810.

[Further reactions]
* UDP-glucose => UDP-glucuronate. UDP-glucose + H2O + 2 NAD+ <=> UDP-glucuronate + 2 NADH + 2 H+ (R00286, EC 1.1.1.22). Catalysed by UDPglucose 6-dehydrogenase: B6G06_02510.

Name of this pathway: Ascorbate and aldarate metabolism - Actinomyces gaoshouyii
KEGG pathway actp00053
Class: Metabolism > Carbohydrate metabolism
